L-alanine degradation via dehydrogenase pathway in Actinokineospora iranica

Class: Amino-acid degradation. Proteins placed by automatic annotation (unreviewed entries).

Sub-pathway: NH(3) and pyruvate from L-alanine
Step 1 of 1: alanine dehydrogenase (EC 1.4.1.1). Genes: SAMN05216174_1145 (A0A1G6W4L6)
  L-alanine + NAD(+) + H2O = pyruvate + NH4(+) + NADH + H(+) [RHEA:18405]
